MapMan bin: Protein translocation > mitochondrion > inner mitochondrion membrane TIM22 insertion system
Species: Magnolia biondii
Database: MapMan bin assignment (PLAZA 5.0)
Identifier: 23.2.4
Parent bin: Protein translocation > mitochondrion
Child terms with annotated genes: Protein translocation > mitochondrion > inner mitochondrion membrane TIM22 insertion system > component Tim8 (2); Protein translocation > mitochondrion > inner mitochondrion membrane TIM22 insertion system > component Tim9 (1); Protein translocation > mitochondrion > inner mitochondrion membrane TIM22 insertion system > component Tim10 (1); Protein translocation > mitochondrion > inner mitochondrion membrane TIM22 insertion system > component Tim13 (2)

Protein translocation > mitochondrion > inner mitochondrion membrane TIM22 insertion system > component Tim8 (2):
MBI13_g38964_MAGBIO, MBI07_g24748_MAGBIO

Protein translocation > mitochondrion > inner mitochondrion membrane TIM22 insertion system > component Tim9 (1):
MBI05_g22042_MAGBIO

Protein translocation > mitochondrion > inner mitochondrion membrane TIM22 insertion system > component Tim10 (1):
MBI05_g10286_MAGBIO

Protein translocation > mitochondrion > inner mitochondrion membrane TIM22 insertion system > component Tim13 (2):
- MBI04_g19009_MAGBIO
- MBI12_g00589_MAGBIO
